Methylglyoxal degradation in Acetobacter nitrogenifigens DSM 23921 = NBRC 105050

Class: Secondary metabolite metabolism. Proteins placed by automatic annotation (unreviewed entries).

Sub-pathway: (R)-lactate from methylglyoxal
Step 1 of 2: lactoylglutathione lyase (EC 4.4.1.5). Genes: gloA (ANI02nite_06270, A0A511X715)
  (R)-S-lactoylglutathione = methylglyoxal + glutathione [RHEA:19069]
